A KEGG organism pathway
Organism: Nocardia brasiliensis (Prokaryotes > Bacteria > Actinomycetota > Nocardia)
The steps and any description are KEGG's general ones. This genome's genes are matched to them by orthology.

## Reaction sequence 1
Step 1: L-Valine <=> 3-Methyl-2-oxobutanoic acid. L-Valine + 2-Oxoglutarate <=> 3-Methyl-2-oxobutanoic acid + L-Glutamate (R01214, EC 2.6.1.42). Catalysed by branched-chain amino acid aminotransferase: O3I_011340.
Step 2: 3-Methyl-2-oxobutanoic acid => 2-Dehydropantoate. 5,10-Methylenetetrahydrofolate + 3-Methyl-2-oxobutanoic acid + H2O <=> Tetrahydrofolate + 2-Dehydropantoate (R01226, EC 2.1.2.11). Catalysed by 3-methyl-2-oxobutanoate hydroxymethyltransferase: panB (O3I_011130).
Step 3: 2-Dehydropantoate <=> (R)-Pantoate. (R)-Pantoate + NADP+ <=> 2-Dehydropantoate + NADPH + H+ (R02472, EC 1.1.1.169). Catalysed by 2-dehydropantoate 2-reductase: O3I_015445, O3I_026770.
Step 4: New starting compound: L-Aspartate => beta-Alanine. L-Aspartate <=> beta-Alanine + CO2 (R00489, EC 4.1.1.11). Catalysed by aspartate 1-decarboxylase: O3I_002260.
Step 5: (R)-Pantoate + beta-Alanine => Pantothenate. ATP + (R)-Pantoate + beta-Alanine <=> AMP + Diphosphate + Pantothenate (R02473, EC 6.3.2.1). Catalysed by pantoate--beta-alanine ligase: panC (O3I_002255), panC (O3I_018860), panC (O3I_021445).

## Reaction sequence 2
Step 1: Pantothenate => D-4'-Phosphopantothenate. ATP + Pantothenate <=> ADP + D-4'-Phosphopantothenate (R03018, EC 2.7.1.33). Catalysed by type I pantothenate kinase: O3I_036345; type III pantothenate kinase: O3I_002265.
Step 2: D-4'-Phosphopantothenate => (R)-4'-Phosphopantothenoyl-L-cysteine. CTP + D-4'-Phosphopantothenate + L-Cysteine <=> CMP + Diphosphate + (R)-4'-Phosphopantothenoyl-L-cysteine (R04231, EC 6.3.2.5). Catalysed by phosphopantothenoylcysteine decarboxylase / phosphopantothenate---cysteine ligase: O3I_028215.
Step 3: (R)-4'-Phosphopantothenoyl-L-cysteine => Pantetheine 4'-phosphate. (R)-4'-Phosphopantothenoyl-L-cysteine <=> Pantetheine 4'-phosphate + CO2 (R03269, EC 4.1.1.36). Catalysed by phosphopantothenoylcysteine decarboxylase / phosphopantothenate---cysteine ligase: O3I_028215.
Step 4: Pantetheine 4'-phosphate <=> Dephospho-CoA. ATP + Pantetheine 4'-phosphate <=> Diphosphate + Dephospho-CoA (R03035, EC 2.7.7.3). Catalysed by pantetheine-phosphate adenylyltransferase: coaD (O3I_018485), coaD (O3I_031545).
Step 5: Dephospho-CoA => CoA. ATP + Dephospho-CoA <=> ADP + CoA (R00130, EC 2.7.1.24). Catalysed by dephospho-CoA kinase: coaE (O3I_012940).

## Further reactions
  3-Aminopropanal => beta-Alanine. 3-Aminopropanal + NAD+ + H2O <=> beta-Alanine + NADH + H+ (R00904, EC 1.2.1.3). Catalysed by aldehyde dehydrogenase (NAD+): O3I_020155, O3I_040760.
  Pantetheine 4'-phosphate <=> Dephospho-CoA. Dephospho-CoA + H2O <=> Pantetheine 4'-phosphate + AMP (R03036, EC 3.6.1.9). Catalysed by nucleoside triphosphate diphosphatase: O3I_036945.
  CoA + Apo-[acyl-carrier protein] => Acyl-carrier protein + Adenosine 3',5'-bisphosphate. CoA + Apo-[acyl-carrier protein] <=> Adenosine 3',5'-bisphosphate + Acyl-carrier protein (R01625, EC 2.7.8.7, 2.7.8.-). Catalysed by holo-[acyl-carrier protein] synthase: acpS (O3I_007720), O3I_026220; enterobactin synthetase component D / holo-[acyl-carrier protein] synthase: O3I_030505; 4'-phosphopantetheinyl transferase: O3I_019020.
  Acyl-carrier protein => Pantetheine 4'-phosphate + Apo-[acyl-carrier protein]. Acyl-carrier protein + H2O <=> Pantetheine 4'-phosphate + Apo-[acyl-carrier protein] (R01623, EC 3.1.4.14). Catalysed by [acyl-carrier-protein] phosphodiesterase: O3I_030510.
  Pyruvate => (S)-2-Acetolactate. (S)-2-Acetolactate + CO2 <=> 2 Pyruvate (R00226, EC 2.2.1.6). Catalysed by acetolactate synthase I/II/III large subunit: O3I_014275, O3I_017165, O3I_031915, O3I_041035; acetolactate synthase I/III small subunit: ilvH (O3I_031910).
  (S)-2-Acetolactate => (R)-2,3-Dihydroxy-3-methylbutanoate. (R)-2,3-Dihydroxy-3-methylbutanoate + NADP+ <=> (S)-2-Acetolactate + NADPH + H+ (R04439, EC 1.1.1.86). Catalysed by ketol-acid reductoisomerase: O3I_031905.
  (R)-2,3-Dihydroxy-3-methylbutanoate => 3-Methyl-2-oxobutanoic acid. (R)-2,3-Dihydroxy-3-methylbutanoate <=> 3-Methyl-2-oxobutanoic acid + H2O (R04441, EC 4.2.1.9). Catalysed by dihydroxy-acid dehydratase: O3I_014440, O3I_031925.
  5,6-Dihydrouracil => 3-Ureidopropionate. 5,6-Dihydrouracil + H2O <=> 3-Ureidopropionate (R02269, EC 3.5.2.2). Catalysed by dihydropyrimidinase: O3I_026960.
  3-Ureidopropionate => beta-Alanine. 3-Ureidopropionate + H2O <=> beta-Alanine + CO2 + Ammonia (R00905, EC 3.5.1.6). Catalysed by beta-ureidopropionase: O3I_026965; beta-ureidopropionase / N-carbamoyl-L-amino-acid hydrolase: O3I_016715.
  Pantetheine => Pantetheine 4'-phosphate. ATP + Pantetheine <=> ADP + Pantetheine 4'-phosphate (R02971, EC 2.7.1.33). Catalysed by type I pantothenate kinase: O3I_036345; type III pantothenate kinase: O3I_002265.
  N-((R)-Pantothenoyl)-L-cysteine => (R)-4'-Phosphopantothenoyl-L-cysteine. ATP + N-((R)-Pantothenoyl)-L-cysteine <=> ADP + (R)-4'-Phosphopantothenoyl-L-cysteine (R04391, EC 2.7.1.33). Catalysed by type I pantothenate kinase: O3I_036345; type III pantothenate kinase: O3I_002265.

## Other genes on the map
  /: holo-[acyl-carrier protein] synthase [EC:6.3.2.14 2.7.8.7]

Name of this pathway: Pantothenate and CoA biosynthesis - Nocardia brasiliensis
KEGG pathway nbr00770
Class: Metabolism > Metabolism of cofactors and vitamins

## Modules complete in this genome
  Valine/isoleucine biosynthesis, pyruvate => valine / 2-oxobutanoate => isoleucine (M00019)
  Pantothenate biosynthesis, valine/L-aspartate => pantothenate (M00119)
  Coenzyme A biosynthesis, pantothenate => CoA (M00120)
